L-serine biosynthesis in Penaeus vannamei

Class: Amino-acid biosynthesis. Proteins placed by automatic annotation (unreviewed entries).

Sub-pathway: L-serine from 3-phospho-D-glycerate
Step 1 of 3: phosphoglycerate dehydrogenase (EC 1.1.1.95). Genes: C7M84_024205 (A0A3R7MPQ8)
  (2R)-3-phosphoglycerate + NAD(+) = 3-phosphooxypyruvate + NADH + H(+) [RHEA:12641]
Step 2 of 3: phosphoserine transaminase (EC 2.6.1.52). Genes: C7M84_002540 (A0A3R7P8U6)
  O-phospho-L-serine + 2-oxoglutarate = 3-phosphooxypyruvate + L-glutamate [RHEA:14329]
  4-(phosphooxy)-L-threonine + 2-oxoglutarate = (R)-3-hydroxy-2-oxo-4-phosphooxybutanoate + L-glutamate [RHEA:16573]

Not placed at a step:
Other members. Genes: C7M84_013837 (A0A3R7LYM4)
